16S rRNA modification in Parazoarcus communis TSPY31

Genome GCF_003111645.1 (Betaproteobacteria); 11 of 16 orthologous groups present.

- RsmA, 16S rRNA A1518 and A1519 N6-dimethyltransferase RsmA/KsgA/DIM1 (COG0030; EC 2.1.1.182): CEW83_RS20425 (WP_108951004.1, 267 aa)
- RsmB, 16S rRNA C967 or C1407 C5-methylase, RsmB/RsmF family (COG0144; EC 2.1.1.176): CEW83_RS08905 (WP_108949020.1, 435 aa), CEW83_RS14045 (WP_234419088.1, 416 aa)
- RsmD, 16S rRNA G966 N2-methylase RsmD (COG0742; EC 2.1.1.171): CEW83_RS11140 (WP_108949403.1, 179 aa)
- RsmE, 16S rRNA U1498 N3-methylase RsmE (COG1385; EC 2.1.1.193): CEW83_RS20650 (WP_108951042.1, 240 aa)
- RsmG, 16S rRNA G527 N7-methylase RsmG (COG0357; EC 2.1.1.170): CEW83_RS15065 (WP_108950065.1, 223 aa)
- RmsH, 16S rRNA C1402 N4-methylase RsmH (COG0275; EC 2.1.1.199): CEW83_RS18395 (WP_108950653.1, 312 aa)
- RsmI, 16S rRNA C1402 (ribose-2'-O) methylase RsmI (COG0313; EC 2.1.1.198): CEW83_RS04100 (WP_108948202.1, 242 aa), CEW83_RS18370 (WP_108950649.1, 288 aa)
- RimM, 16S rRNA maturation factor RimM (COG0806): CEW83_RS09120 (WP_108949058.1, 168 aa)
- RsuA, 16S rRNA U516 or 23S rRNA U2605 pseudouridylate synthase RsuA (COG1187; EC 5.4.99.19): CEW83_RS00935 (WP_108951114.1, 206 aa), CEW83_RS06835 (WP_108948680.1, 349 aa), CEW83_RS14510 (WP_108949976.1, 244 aa), CEW83_RS21505 (WP_234418899.1, 369 aa)
- YbeY, 16S rRNA maturation RNase YbeY (COG0319): CEW83_RS11010 (WP_108949383.1, 251 aa)
- RlmE, 16S rRNA U1369 methylase RlmE/FtsJ (COG0293): CEW83_RS20925 (WP_108951088.1, 206 aa)
Not found in this genome: RsmC (COG2813), IMP4 (COG2136), Nop10 (COG2260), Tsr3 (COG2042), GAR1 (COG3277)
